Pathway: Nucleotide excision repair - Bordetella genomosp. 8
KEGG pathway bgv03420
Organism: Bordetella genomosp. 8 (Prokaryotes > Bacteria > Betaproteobacteria > Bordetella)
The steps and any description are KEGG's general ones. This genome's genes are matched to them by orthology.
Class: Genetic Information Processing > Replication and repair

[Genes]
* CAL12_19610: transcription-repair coupling factor [K03723; EC 5.6.2.4]
* CAL12_05435: excinuclease ABC subunit A [K03701]
* CAL12_14020: excinuclease ABC subunit A [K03701]
* CAL12_27400: excinuclease ABC subunit A [K03701]
* CAL12_17185: excinuclease ABC subunit B [K03702]
* CAL12_08885: excinuclease ABC subunit C [K03703]
* CAL12_08075: ATP-dependent DNA helicase [K03657; EC 5.6.2.4]
* CAL12_17260: DNA helicase II [K03657; EC 5.6.2.4]
* CAL12_18350: DNA polymerase I [K02335; EC 2.7.7.7]
* ligA (CAL12_19550): DNA ligase (NAD(+)) LigA [K01972; EC 6.5.1.2]
* CAL12_07215: ATP-dependent DNA helicase [K10844; EC 5.6.2.3]
